Organism: Lotus japonicus
Source: MapMan bin assignment (MapMan store resource 543)

Genes assigned to this bin (1):
- lotjagi3g1v0015000

MapMan bin: Cell division > cell cycle organisation > chromosome segregation > kinetochore proteins > kinetochore assembly protein (CENP-C)
Identifier: 13.2.3.3.1
Parent bin: Cell division > cell cycle organisation > chromosome segregation > kinetochore proteins
